MapMan bin: RNA processing > organelle machinery > pre-mRNA splicing > plastidial RNA splicing > group-II intron splicing > CRS2-CAF splicing factor complexes > component CAF
Species: Allium sativum
Database: MapMan bin assignment (PLAZA 5.0)
Identifier: 16.11.4.1.1.9.2
Parent bin: RNA processing > organelle machinery > pre-mRNA splicing > plastidial RNA splicing > group-II intron splicing > CRS2-CAF splicing factor complexes

Genes assigned to this bin (2):
- Asa1G00227
- Asa7G01099
